Organism: Arabidopsis halleri
Source: AhalleriCyc enzyme list, placed on PMN pathways by enzyme name (computationally predicted pathway/genome database)

Reactions in order:
1. sucrose + UDP + H+ => UDP-α-D-glucose + β-D-fructofuranose (EC 2.4.1.13)
   enzyme: sucrose synthase, encoded by Ah6G22870, Ah2G24510, Ah6G41920, Ah2G27000, Ah8G12270, Ah5G10830, Ah7G35990
2. UDP-α-D-glucose + diphosphate <=> α-D-glucopyranose 1-phosphate + UTP + H+ (EC 2.7.7.64, 2.7.7.9)
   no enzyme is linked to this step in the database
3. α-D-glucopyranose 1-phosphate <=> D-glucopyranose 6-phosphate (EC 5.4.2.2)
   enzyme: phosphoglucomutase, encoded by Ah6G19150, Ah2G21640, Ah2G21720, Ah1G27280, Ah8G16010
4. α-D-glucose 6-phosphate <=> β-D-fructofuranose 6-phosphate (EC 5.3.1.9)
   enzyme: glucose-6-phosphate isomerase, encoded by Ah8G30940, Ah6G32890, Ah7G16680, Ah1G28190, Ah1G35250, Ah7G32000, Ah8G08440
5. β-D-fructofuranose + ATP => H+ + β-D-fructofuranose 6-phosphate + ADP (EC 2.7.1.4)
   enzyme: fructokinase, encoded by Ah2G15630, Ah6G35350, Ah5G30670, Ah2G19580, Ah7G00450, Ah1G06010, Ah4G16710, Ah1G45240, Ah1G48820, Ah7G11310, Ah5G24270, Ah3G24360, Ah8G16020
   follows step 1

Genes (32): Ah6G22870, Ah2G24510, Ah6G41920, Ah2G27000, Ah8G12270, Ah5G10830, Ah7G35990, Ah6G19150, Ah2G21640, Ah2G21720, Ah1G27280, Ah8G16010, Ah8G30940, Ah6G32890, Ah7G16680, Ah1G28190, Ah1G35250, Ah7G32000, Ah8G08440, Ah2G15630, Ah6G35350, Ah5G30670, Ah2G19580, Ah7G00450, Ah1G06010, Ah4G16710, Ah1G45240, Ah1G48820, Ah7G11310, Ah5G24270, Ah3G24360, Ah8G16020

This is the pathway sucrose degradation II (sucrose synthase)

Identifier: PWY-3801
Pathway class: Sucrose Degradation
Linked pathways: β-D-fructofuranose 6-phosphate -> glycolysis II (from fructose 6-phosphate)
Expected taxonomic range: Cyanobacteriota; Viridiplantae
Evidence in the reference record: experimental

Summary (from the reference record of this pathway):
Oxygen deprivation is a primary stress in plants subjected to flooding. Under low oxygen tensions, plants modify several aspects of their metabolism, in particular by shifting from respiratory to fermentative energy production. Increased activity of the ethanol fermentation pathway from pyruvate allows reoxidation of NADH produced in glycolysis, thus enabling the plant to generate ATP independent of oxidative phosphorylation [PMID 11787018]. Anaerobic treatment of maize seedling was shown to drastically alter the profile of total protein synthesis. In an anaerobic environment 20 proteins, which account for more than 70% of the total translation, are selectively synthesized [PMID 7418006]. Most of the anaerobic proteins identified were found to be enzymes of glycolysis or sugar-phosphate metabolism: sucrose synthase, aldolase, pyruvate decarboxylase, enolase, glucose-6-phosphate isomerase, glyceraldehyde-3-phosphate dehydrogenase, alcohol dehydrogenase [PMID 12509333]. Under anaerobic conditions, sucrose is mobilized from several other pathways to enter glycolysis via its conversion to glucose and fructose. Whereas in an aerobic environment the end-product of glycolysis: pyruvate, is metabolized into acetyl-CoA and carbon dioxide, under anaerobic conditions, pyruvate is metabolized to form either lactate or ethanol. Evidence suggests that the reduction of pyruvate to lactate by lactate dehydrogenase is a minor pathway. Indeed, the lowering of pH concomitant to lactate accumulation is likely to switch off lactate production whilst activating pyruvate decarboxylase involved in the conversion of pyruvate to acetaldehyde, in turn metabolized to ethanol by alcohol dehydrogenase.
